A KEGG organism pathway
Organism: Pseudoduganella chitinolytica (Prokaryotes > Bacteria > Betaproteobacteria > Pseudoduganella)
Genes are placed on KEGG's reference pathway by orthology. The organism may not use every step.

Reactions
- Digalactosylceramide => Galactosylceramide. Digalactosylceramide + H2O <=> Galactosylceramide + D-Galactose (R04019, EC 3.2.1.22). Catalysed by alpha-galactosidase: PX653_02200.
- alpha-D-Galactosyl-(1->4)-beta-D-galactosyl-(1->4)-beta-D-glucosyl-(1<->1)-ceramide => Lactosylceramide. alpha-D-Galactosyl-(1->4)-beta-D-galactosyl-(1->4)-beta-D-glucosyl-(1<->1)-ceramide + H2O <=> D-Galactose + Lactosylceramide (R03618, EC 3.2.1.22). Catalysed by alpha-galactosidase: PX653_02200.

The pathway described above: Sphingolipid metabolism - Pseudoduganella chitinolytica
KEGG pathway tct00600
Class: Metabolism > Lipid metabolism
